Organism: Aphidius gifuensis. Proteins placed by automatic annotation (unreviewed entries).

Member: tRNA (guanine(46)-N(7))-methyltransferase (EC 2.1.1.33). Genes: HCN44_010262 (A0A834XXW2)
  guanosine(46) in tRNA + S-adenosyl-L-methionine = N(7)-methylguanosine(46) in tRNA + S-adenosyl-L-homocysteine [RHEA:42708]
Other members. Genes: HCN44_001355 (A0A835CT78)

Pathway: N(7)-methylguanine-tRNA biosynthesis (trna modification) in Aphidius gifuensis.
